# Galactose metabolism - Candidatus Korarchaeum cryptofilum
KEGG pathway kcr00052
Organism: Candidatus Korarchaeum cryptofilum (Prokaryotes > Archaea > Thermoproteota > Korarchaeum)
Projected from a reference pathway through KEGG orthologs, so not all of it need apply to this organism.
Only part of this genome's gene assignments is listed here.
Class: Metabolism > Carbohydrate metabolism

Reactions:
- UDP-alpha-D-galactose <=> UDP-glucose. UDP-glucose <=> UDP-alpha-D-galactose (R00291, EC 5.1.3.2). Catalysed by UDP-glucose 4-epimerase: Kcr_0628, Kcr_0768.
- D-Glucose 1-phosphate <=> alpha-D-Glucose 6-phosphate (R00959, EC 5.4.2.2). Catalysed by phosphomannomutase / phosphoglucomutase: Kcr_1498.
